Sphingolipid metabolism in Scophthalmus maximus

Class: Lipid metabolism. Proteins placed by automatic annotation (unreviewed entries).

Member: sphingomyelin phosphodiesterase (EC 3.1.4.12). Genes: SMAX5B_011941 (A0A2U9AYF1)
  a sphingomyelin + H2O = phosphocholine + an N-acylsphing-4-enine + H(+) [RHEA:19253]
  N-(hexadecanoyl)-sphing-4-enine-1-phosphocholine + H2O = N-hexadecanoylsphing-4-enine + phosphocholine + H(+) [RHEA:45644]
Member: ceramidase (EC 3.5.1.23). Genes: SMAX5B_004793 (A0A2U9B992), SMAX5B_011340 (A0A2U9BNB8), SMAX5B_022651 (A0A2U9C245)
  an N-acylsphing-4-enine + H2O = sphing-4-enine + a fatty acid [RHEA:20856]
  N-(9Z-octadecenoyl)-sphing-4-enine + H2O = sphing-4-enine + (9Z)-octadecenoate [RHEA:41299]
  an N-acylsphinganine + H2O = sphinganine + a fatty acid [RHEA:33551]
Member. Genes: SMAX5B_012080 (A0A2U9AXX3), SMAX5B_003221 (A0A2U9BDR6), SMAX5B_005165 (A0A2U9BFH1), SMAX5B_006182 (A0A2U9BJQ7), SMAX5B_022436 (A0A2U9C4D7), SMAX5B_018669 (A0A2U9CBC8), SMAX5B_015792 (A0A2U9CXZ4)
  sphinganine + octadecanoyl-CoA = N-(octadecanoyl)-sphinganine + CoA + H(+) [RHEA:36547]
Member. Genes: SMAX5B_006877 (A0A2U9CDV9)
  N-(9Z-octadecenoyl)-sphing-4-enine + UDP-alpha-D-xylose = beta-D-xylosyl-(1<->1')-N-(9Z-octadecenoyl)-sphing-4-enine + UDP + H(+) [RHEA:70247]
  UDP-alpha-D-xylose + an N-acylsphing-4-enine = a beta-D-xylosyl-(1<->1')-N-acylsphing-4-enine + UDP + H(+) [RHEA:70243]
Other members. Genes: SMAX5B_013431 (A0A2U9B4P6), SMAX5B_020506 (A0A2U9CH62)
